Organism: Methanosarcina acetivorans C2A. Proteins placed by automatic annotation (unreviewed entries).

Sub-pathway: (R)-mevalonate from acetyl-CoA
Step 3 of 3: hydroxymethylglutaryl-CoA reductase (NADPH) (EC 1.1.1.34). Genes: hmgA (MA_3073, Q8TLG3)
  (R)-mevalonate + 2 NADP(+) + CoA = (3S)-3-hydroxy-3-methylglutaryl-CoA + 2 NADPH + 2 H(+) [RHEA:15989]

Pathway: (R)-mevalonate biosynthesis (metabolic intermediate biosynthesis) in Methanosarcina acetivorans C2A.
